Peptidoglycan recycling in Wenzhouxiangella marina

Class: Cell wall biogenesis. Proteins placed by automatic annotation (unreviewed entries).

Member: anhydro-N-acetylmuramic acid kinase (EC 2.7.1.170). Genes: anmK (WM2015_177, A0A0K0XSG3)
  1,6-anhydro-N-acetyl-beta-muramate + ATP + H2O = N-acetyl-D-muramate 6-phosphate + ADP + H(+) [RHEA:24952]
